Carbohydrate-active enzymes of one genome, by CAZy family (locus or protein name [GenBank protein]).
Glycoside Hydrolases (GH) in 37 proteins; GlycosylTransferases (GT) in 72 proteins; Carbohydrate Esterases (CE) in 4 proteins; Auxiliary Activitys (AA) in 4 proteins; Carbohydrate-Binding Modules (CBM) in 13 proteins

GH2 (1): BH02_2709 [AJX86686.1]
GH3 (2): BH02_139 [AJX86252.1]; BH02_1086 [AJX86367.1]
GH8 (1): BH02_3663 [AJX89257.1]
GH13 (2): BH02_79 (TreS) [AJX88886.1]; BH02_74 (TreY) [AJX87590.1]
GH15 (1): BH02_3172 [AJX86451.1]
GH15+CBM20 (1): BH02_4691 (CgA) [AJX89779.1]
GH18+CBM5+CBM5 (1): BH02_406 [AJX88622.1]
GH20 (1): BH02_2630 [AJX88141.1]
GH23 (3): BH02_1297 [AJX86336.1]; BH02_2393 [AJX88517.1]; BH02_3603 [AJX90823.1]
GH23+CBM50+CBM50 (1): BH02_12 [AJX87422.1]
GH24 (1): BH02_3743 [AJX88974.1]
GH32 (1): BH02_3422 [AJX91074.1]
GH37 (1): BH02_5776 [AJX90360.1]
GH39 (2): BH02_4135 [AJX90498.1]; BH02_199 [AJX87889.1]
GH68 (1): BH02_3421 (LsdA) [AJX89897.1]
GH73 (2): BH02_2409 (FlgJ) [AJX86484.1]; BH02_4654 [AJX89304.1]
GH77 (1): BH02_75 (MalQ) [AJX86301.1]
GH79 (1): BH02_84 [AJX87712.1]
GH87 (1): BH02_3280 [AJX87016.1]
GH92 (1): BH02_4708 [AJX89290.1]
GH102 (1): BH02_1763 [AJX86080.1]
GH103 (1): BH02_1174 (MltB) [AJX88471.1]
GH176 (1): BH02_5809 [AJX90876.1]
GHnc (3): BH02_2170 [AJX86652.1]; BH02_1997 (RlpA) [AJX88195.1]; BH02_686 [AJX88639.1]
GHnc+GH13 (1): BH02_80 [AJX87173.1]
GT1 (1): BH02_3428 [AJX89738.1]
GT2 (18): BH02_4374 [AJX90230.1]; BH02_4303 [AJX91024.1]; BH02_5709 [AJX89405.1]; BH02_1368 [AJX86783.1]; BH02_1366 [AJX86021.1]; BH02_874 [AJX85964.1]; BH02_4178 [AJX90680.1]; BH02_4986 [AJX90821.1]; BH02_3658 (BcsA) [AJX89400.1]; BH02_1369 [AJX86567.1]; BH02_649 [AJX86999.1]; BH02_4287 [AJX89394.1]; BH02_4989 [AJX90055.1]; BH02_3979 [AJX91333.1]; BH02_1359 [AJX86674.1]; BH02_5099 [AJX89359.1]; BH02_3189 [AJX85647.1]; BH02_4379 [AJX90834.1]
GT2+GT2 (1): BH02_1367 [AJX86433.1]
GT4 (17): BH02_3237 [AJX87122.1]; BH02_2705 [AJX88857.1]; BH02_4370 [AJX89028.1]; BH02_2033 [AJX87632.1]; BH02_1496 [AJX88382.1]; BH02_2718 [AJX88503.1]; BH02_1360 [AJX88284.1]; BH02_2702 [AJX87678.1]; BH02_3187 [AJX86374.1]; BH02_4377 [AJX90385.1]; BH02_1501 (fragment) [AJX88888.1]; BH02_1067 [AJX87764.1]; BH02_677 [AJX87223.1]; BH02_3975 [AJX91188.1]; BH02_3184 [AJX86364.1]; BH02_1464 [AJX87051.1]; BH02_3976 [AJX89949.1]
GT4+GT4 (1): BH02_3825 [AJX89679.1]
GT9 (7): BH02_1356 (WaaC) [AJX87464.1]; BH02_2869 (WaaF) [AJX86159.1]; BH02_4378 [AJX89516.1]; BH02_3185 [AJX85868.1]; BH02_1244 (WaaC) [AJX86127.1]; BH02_3188 (fragment) [AJX86563.1]; BH02_4381 [AJX89515.1]
GT19 (1): BH02_799 (LpxB) [AJX87253.1]
GT20 (2): BH02_1069 (OtsA) [AJX88140.1]; BH02_3108 (OtsA) [AJX85781.1]
GT21 (2): BH02_2424 [AJX87328.1]; BH02_1058 [AJX86802.1]
GT28 (1): BH02_1737 (MurG) [AJX88128.1]
GT30 (1): BH02_1354 [AJX87782.1]
GT41 (1): BH02_2043 [AJX86263.1]
GT51 (6): BH02_4793 [AJX90856.1]; BH02_1895 [AJX87960.1]; BH02_5625 (PbpC) [AJX90472.1]; BH02_755 [AJX85636.1]; BH02_4425 [AJX90882.1]; BH02_1669 (MtgA) [AJX88657.1]
GT60 (1): BH02_4600 [AJX89580.1]
GT83 (1): BH02_646 [AJX85715.1]
GT104 (1): BH02_1083 [AJX87868.1]
GT107+GT107 (1): BH02_1502 (fragment) [AJX86087.1]
GT112 (1): BH02_3573 [AJX90175.1]
GT119 (2): BH02_1738 (FtsW) [AJX88847.1]; BH02_2310 (MrdB) [AJX88134.1]
GT121 (1): BH02_3186 [AJX86896.1]
GTnc (3): BH02_3978 [AJX91199.1]; BH02_4987 (fragment) [AJX90574.1]; BH02_1465 [AJX87373.1]
GTnc+GT25 (1): BH02_4614 [AJX91193.1]
CE4 (1): BH02_770 [AJX88848.1]
CE9 (1): BH02_2626 (NagA) [AJX88661.1]
CE11 (2): BH02_1730 (LpxC) [AJX88298.1]; BH02_1480 [AJX88288.1]
AA10 (2): BH02_5053 [AJX90057.1]; BH02_2062 [AJX88296.1]
CBM13+CBM13+AA5 (2): BH02_3730 [AJX89664.1]; BH02_98 (fragment) [AJX87508.1]
CBM48+GH13 (3): BH02_76 (TreZ) [AJX87598.1]; BH02_78 (GlgB) [AJX85898.1]; BH02_77 (GlgX) [AJX88705.1]
CBM50 (5): BH02_5491 [AJX91251.1]; BH02_672 [AJX87319.1]; BH02_3892 [AJX89384.1]; BH02_51 [AJX85920.1]; BH02_616 [AJX87993.1]

Name of this entry: Burkholderia pseudomallei MSHR668.